Pyruvate oxidation in Halocella SP3-1

Genome GCF_003953885.1 (Clostridia); 6 of 10 orthologous groups present.

- AceF, Pyruvate/2-oxoglutarate dehydrogenase complex, dihydrolipoamide acyltransferase (E2) component (COG0508; EC 2.3.1.12): D7D81_RS14935 (WP_125990849.1, 570 aa)
  N(6)-[(R)-dihydrolipoyl]-L-lysyl-[protein] + acetyl-CoA = N(6)-[(R)-S(8)-acetyldihydrolipoyl]-L-lysyl-[protein] + CoA
- PorA, Pyruvate:ferredoxin oxidoreductase or related 2-oxoacid:ferredoxin oxidoreductase, alpha subunit (COG0674; EC 1.2.7.1): D7D81_RS03155 (WP_125987231.1, 1177 aa), D7D81_RS14060 (WP_205739225.1, 355 aa), D7D81_RS15335 (WP_125990923.1, 1178 aa)
  2 oxidized [2Fe-2S]-[ferredoxin] + pyruvate + CoA = 2 reduced [2Fe-2S]-[ferredoxin] + acetyl-CoA + CO2 + H(+)
- PorB, Pyruvate:ferredoxin oxidoreductase or related 2-oxoacid:ferredoxin oxidoreductase, beta subunit (COG1013; EC 1.2.7.1): D7D81_RS03105 (WP_125991879.1, 90 aa), D7D81_RS03155 (WP_125987231.1, 1177 aa), D7D81_RS14055 (WP_125990699.1, 245 aa), D7D81_RS15335 (WP_125990923.1, 1178 aa)
  2 oxidized [2Fe-2S]-[ferredoxin] + pyruvate + CoA = 2 reduced [2Fe-2S]-[ferredoxin] + acetyl-CoA + CO2 + H(+)
- PorG, Pyruvate:ferredoxin oxidoreductase or related 2-oxoacid:ferredoxin oxidoreductase, gamma subunit (COG1014; EC 1.2.7.1): D7D81_RS03155 (WP_125987231.1, 1177 aa), D7D81_RS14050 (WP_125990698.1, 178 aa), D7D81_RS14220 (WP_125992216.1, 190 aa), D7D81_RS15335 (WP_125990923.1, 1178 aa)
  2 oxidized [2Fe-2S]-[ferredoxin] + pyruvate + CoA = 2 reduced [2Fe-2S]-[ferredoxin] + acetyl-CoA + CO2 + H(+)
- PorD, Pyruvate:ferredoxin oxidoreductase or related 2-oxoacid:ferredoxin oxidoreductase, delta subunit (COG1144; EC 1.2.7.1): D7D81_RS03155 (WP_125987231.1, 1177 aa), D7D81_RS15335 (WP_125990923.1, 1178 aa)
  2 oxidized [2Fe-2S]-[ferredoxin] + pyruvate + CoA = 2 reduced [2Fe-2S]-[ferredoxin] + acetyl-CoA + CO2 + H(+)
- PflD, Pyruvate-formate lyase (COG1882; EC 2.3.1.54): D7D81_RS03260 (WP_125987263.1, 803 aa)
  formate + acetyl-CoA = pyruvate + CoA
Not found in this genome: AcoB (COG0022), AcoA (COG1071), AceE (COG2609), PDC1 (COG3961)
